Organism: Kyrpidia spormannii. Proteins placed by automatic annotation (unreviewed entries).

Member: glycerol-3-phosphate dehydrogenase [NAD(P)(+)] (EC 1.1.1.94); glycerol-3-phosphate dehydrogenase (NAD(+)) (EC 1.1.1.8). Genes: gpsA (CVV65_07680, A0A2K8N652)
  sn-glycerol 3-phosphate + NAD(+) = dihydroxyacetone phosphate + NADH + H(+) [RHEA:11092]
  sn-glycerol 3-phosphate + NADP(+) = dihydroxyacetone phosphate + NADPH + H(+) [RHEA:11096]

Pathway: glycerophospholipid metabolism (membrane lipid metabolism) in Kyrpidia spormannii.
